One subsystem of AGORA2 Bifidobacterium scardovii JCM 12489, a genome-scale metabolic model of Bifidobacterium scardovii JCM 12489, version 2.01: 158 reactions and 122 genes (part 1 of 2).

1. 2-Demethylmenaquinone 8 uptake via ABC transporter
   2-Demethylmenaquinone 8 [extracellular space] + ATP [cytosol] + H2O [cytosol] => 2-Demethylmenaquinone 8 [cytosol] + ADP [cytosol] + H+ [cytosol] + phosphate [cytosol]

2. L-Dopa transport in via proton symport
   L-dopa [extracellular space] + H+ [extracellular space] => L-dopa [cytosol] + H+ [cytosol]

3. 4-aminobenzoic acid transport via proton symport
   4-Aminobenzoate [extracellular space] + H+ [extracellular space] => 4-Aminobenzoate [cytosol] + H+ [cytosol]

4. L-Dopa transport in via proton symport
   5-hydroxy-L-tryptophan [extracellular space] + H+ [extracellular space] => 5-hydroxy-L-tryptophan [cytosol] + H+ [cytosol]

5. Acetaldehyde Reversible Transport
   Acetaldehyde [extracellular space] <=> Acetaldehyde [cytosol]
   MetaNetX MNXR95212

6. N-Acetyl-D-glucosamine transport via PEP:Pyr PTS, EC 2.7.1.69
   N-acetyl-D-glucosamine [extracellular space] + Phosphoenolpyruvate [cytosol] => N-acetyl-D-glucosamine 6-phosphate(2-) [cytosol] + Pyruvate [cytosol]
   Genes: g.239975.CDS.1612 and g.239975.CDS.1612 and g.239975.CDS.53 and g.239975.CDS.972
   MetaNetX MNXR81468

7. acetate transporter
   Acetate [extracellular space] <=> Acetate [cytosol]

8. adenine transport in via proton symport
   Adenine [extracellular space] + H+ [extracellular space] => Adenine [cytosol] + H+ [cytosol]

9. Adenosylcobalamin transport via ABC system
   Adenosylcobalamin [extracellular space] + ATP [cytosol] + H2O [cytosol] => Adenosylcobalamin [cytosol] + ADP [cytosol] + H+ [cytosol] + phosphate [cytosol]
   MetaNetX MNXR79875

10. L-alanyl-L-aspartate transport via ABC system
   L-alanyl-L-aspartate [extracellular space] + ATP [cytosol] + H2O [cytosol] => ADP [cytosol] + L-alanyl-L-aspartate [cytosol] + H+ [cytosol] + phosphate [cytosol]
   Genes: (g.239975.CDS.2628 or g.239975.CDS.2531 or g.239975.CDS.460 or g.239975.CDS.697 or g.239975.CDS.687) or (g.239975.CDS.1177 or g.239975.CDS.1735 or g.239975.CDS.1847) or (g.239975.CDS.73 or g.239975.CDS.1267 or g.239975.CDS.1056 or g.239975.CDS.11 or g.239975.CDS.1998 or g.239975.CDS.917 or g.239975.CDS.1902 or g.239975.CDS.833 or g.239975.CDS.122 or g.239975.CDS.1487 or g.239975.CDS.1071 or g.239975.CDS.1137 or g.239975.CDS.1610 or g.239975.CDS.1664) or (g.239975.CDS.1251 or g.239975.CDS.2481)
   MetaNetX MNXR66728

11. L-alanyl-L-glutamine transport via ABC system
   L-alanyl-L-glutamine [extracellular space] + ATP [cytosol] + H2O [cytosol] => ADP [cytosol] + L-alanyl-L-glutamine [cytosol] + H+ [cytosol] + phosphate [cytosol]
   Genes: (g.239975.CDS.460 or g.239975.CDS.697 or g.239975.CDS.687 or g.239975.CDS.2628 or g.239975.CDS.2531) or (g.239975.CDS.1735 or g.239975.CDS.1177 or g.239975.CDS.1847) or (g.239975.CDS.1998 or g.239975.CDS.917 or g.239975.CDS.1902 or g.239975.CDS.73 or g.239975.CDS.1056 or g.239975.CDS.1267 or g.239975.CDS.11 or g.239975.CDS.1487 or g.239975.CDS.1137 or g.239975.CDS.1071 or g.239975.CDS.1610 or g.239975.CDS.1664 or g.239975.CDS.833 or g.239975.CDS.122) or (g.239975.CDS.1251 or g.239975.CDS.2481)
   MetaNetX MNXR66733

12. L-alanyl-L-glutamate transport via ABC system
   L-alanyl-L-glutamate [extracellular space] + ATP [cytosol] + H2O [cytosol] => ADP [cytosol] + L-alanyl-L-glutamate [cytosol] + H+ [cytosol] + phosphate [cytosol]
   Genes: (g.239975.CDS.460 or g.239975.CDS.697 or g.239975.CDS.687 or g.239975.CDS.2628 or g.239975.CDS.2531) or (g.239975.CDS.1847 or g.239975.CDS.1177 or g.239975.CDS.1735) or (g.239975.CDS.917 or g.239975.CDS.1998 or g.239975.CDS.1902 or g.239975.CDS.1267 or g.239975.CDS.1056 or g.239975.CDS.11 or g.239975.CDS.73 or g.239975.CDS.1071 or g.239975.CDS.1137 or g.239975.CDS.1487 or g.239975.CDS.1664 or g.239975.CDS.1610 or g.239975.CDS.122 or g.239975.CDS.833) or (g.239975.CDS.1251 or g.239975.CDS.2481)
   MetaNetX MNXR27782

13. L-alanylglycine transport via ABC system
   L-alanylglycine [extracellular space] + ATP [cytosol] + H2O [cytosol] => ADP [cytosol] + L-alanylglycine [cytosol] + H+ [cytosol] + phosphate [cytosol]
   Genes: (g.239975.CDS.460 or g.239975.CDS.697 or g.239975.CDS.687 or g.239975.CDS.2628 or g.239975.CDS.2531) or (g.239975.CDS.1177 or g.239975.CDS.1735 or g.239975.CDS.1847) or (g.239975.CDS.1902 or g.239975.CDS.1998 or g.239975.CDS.917 or g.239975.CDS.73 or g.239975.CDS.11 or g.239975.CDS.1056 or g.239975.CDS.1267 or g.239975.CDS.1610 or g.239975.CDS.1664 or g.239975.CDS.1487 or g.239975.CDS.1071 or g.239975.CDS.1137 or g.239975.CDS.122 or g.239975.CDS.833) or (g.239975.CDS.1251 or g.239975.CDS.2481)
   MetaNetX MNXR66734

14. L-alanyl-L-histidine transport via ABC system
   L-alanyl-L-histidine [extracellular space] + ATP [cytosol] + H2O [cytosol] => ADP [cytosol] + L-alanyl-L-histidine [cytosol] + H+ [cytosol] + phosphate [cytosol]
   Genes: (g.239975.CDS.687 or g.239975.CDS.460 or g.239975.CDS.697 or g.239975.CDS.2531 or g.239975.CDS.2628) or (g.239975.CDS.1847 or g.239975.CDS.1735 or g.239975.CDS.1177) or (g.239975.CDS.1267 or g.239975.CDS.1056 or g.239975.CDS.11 or g.239975.CDS.73 or g.239975.CDS.1902 or g.239975.CDS.917 or g.239975.CDS.1998 or g.239975.CDS.122 or g.239975.CDS.833 or g.239975.CDS.1664 or g.239975.CDS.1610 or g.239975.CDS.1071 or g.239975.CDS.1137 or g.239975.CDS.1487) or (g.239975.CDS.2481 or g.239975.CDS.1251)
   MetaNetX MNXR66735

15. L-alanyl-L-leucine transport via ABC system
   L-alanyl-L-leucine [extracellular space] + ATP [cytosol] + H2O [cytosol] => ADP [cytosol] + L-alanyl-L-leucine [cytosol] + H+ [cytosol] + phosphate [cytosol]
   Genes: (g.239975.CDS.697 or g.239975.CDS.460 or g.239975.CDS.687 or g.239975.CDS.2628 or g.239975.CDS.2531) or (g.239975.CDS.1847 or g.239975.CDS.1177 or g.239975.CDS.1735) or (g.239975.CDS.73 or g.239975.CDS.11 or g.239975.CDS.1056 or g.239975.CDS.1267 or g.239975.CDS.1902 or g.239975.CDS.1998 or g.239975.CDS.917 or g.239975.CDS.122 or g.239975.CDS.833 or g.239975.CDS.1610 or g.239975.CDS.1664 or g.239975.CDS.1487 or g.239975.CDS.1071 or g.239975.CDS.1137) or (g.239975.CDS.1251 or g.239975.CDS.2481)
   MetaNetX MNXR66736

16. L-alanyl-L-threonine transport via ABC system
   L-alanyl-L-threonine [extracellular space] + ATP [cytosol] + H2O [cytosol] => ADP [cytosol] + L-alanyl-L-threonine [cytosol] + H+ [cytosol] + phosphate [cytosol]
   Genes: (g.239975.CDS.697 or g.239975.CDS.460 or g.239975.CDS.687 or g.239975.CDS.2628 or g.239975.CDS.2531) or (g.239975.CDS.1847 or g.239975.CDS.1735 or g.239975.CDS.1177) or (g.239975.CDS.1902 or g.239975.CDS.1998 or g.239975.CDS.917 or g.239975.CDS.73 or g.239975.CDS.1056 or g.239975.CDS.11 or g.239975.CDS.1267 or g.239975.CDS.1610 or g.239975.CDS.1664 or g.239975.CDS.1487 or g.239975.CDS.1071 or g.239975.CDS.1137 or g.239975.CDS.833 or g.239975.CDS.122) or (g.239975.CDS.2481 or g.239975.CDS.1251)
   MetaNetX MNXR79909

17. L-Alanine Reversible Transport via Proton Symport
   L-alanine [extracellular space] + H+ [extracellular space] <=> L-alanine [cytosol] + H+ [cytosol]
   MetaNetX MNXR95704

18. arbutin transport via PEP:Pyr PTS
   Arbutin [extracellular space] + Phosphoenolpyruvate [cytosol] => Arbutin 6-phosphate [cytosol] + Pyruvate [cytosol]
   Genes: (g.239975.CDS.563 or g.239975.CDS.2532 or g.239975.CDS.2584) and g.239975.CDS.972 and g.239975.CDS.53 and (g.239975.CDS.2532 or g.239975.CDS.563 or g.239975.CDS.2584) and (g.239975.CDS.2532 or g.239975.CDS.563 or g.239975.CDS.2584)
   MetaNetX MNXR27756

19. L-arabinose transport via ABC system, EC 3.6.3.17
   L-arabinose [extracellular space] + ATP [cytosol] + H2O [cytosol] => ADP [cytosol] + L-arabinose [cytosol] + H+ [cytosol] + phosphate [cytosol]
   Genes: ((g.239975.CDS.2606 or g.239975.CDS.2099 or g.239975.CDS.813 or g.239975.CDS.547 or g.239975.CDS.632 or g.239975.CDS.2561) and (g.239975.CDS.2178 or g.239975.CDS.2358 or g.239975.CDS.895 or g.239975.CDS.2136) and (g.239975.CDS.2356 or g.239975.CDS.2340 or g.239975.CDS.2126 or g.239975.CDS.2198 or g.239975.CDS.2166 or g.239975.CDS.2288 or g.239975.CDS.2497 or g.239975.CDS.2537 or g.239975.CDS.273 or g.239975.CDS.1879 or g.239975.CDS.1921 or g.239975.CDS.420 or g.239975.CDS.2142)) or g.239975.CDS.1769 or g.239975.CDS.1092 or g.239975.CDS.1777
   MetaNetX MNXR774

20. L-arabinose transport via proton symport
   L-arabinose [extracellular space] + H+ [extracellular space] <=> L-arabinose [cytosol] + H+ [cytosol]
   Genes: g.239975.CDS.2486
   MetaNetX MNXR775

21. L-arganine reversible transport via proton symport
   L-arginine [extracellular space] + H+ [extracellular space] <=> L-arginine [cytosol] + H+ [cytosol]

22. L-asparagine reversible transport via proton symport
   L-asparagine [extracellular space] + H+ [extracellular space] <=> L-asparagine [cytosol] + H+ [cytosol]
   MetaNetX MNXR849

23. L-aspartate reversible transport via proton symport
   L-aspartate [extracellular space] + H+ [extracellular space] <=> L-aspartate [cytosol] + H+ [cytosol]
   MetaNetX MNXR873

24. Biotin transport via ABC system
   ATP [cytosol] + Biotin [extracellular space] + H2O [cytosol] => ADP [cytosol] + Biotin [cytosol] + H+ [cytosol] + phosphate [cytosol]
   Genes: g.239975.CDS.2658
   MetaNetX MNXR27598

25. Benzamide transport via proton symport
   Benzamide [extracellular space] + H+ [extracellular space] <=> Benzamide [cytosol] + H+ [cytosol]

26. beta-glucuronidase reaction product export Benzoate
   benzoate [cytosol] => benzoate [extracellular space]

27. Calcium transport via proton antiport, irreversible
   calcium(2+) [extracellular space] + H+ [cytosol] => calcium(2+) [cytosol] + H+ [extracellular space]
   MetaNetX MNXR1036

28. cadmium transport out via ABC system, EC 3.6.3.3, 3.6.3.46
   ATP [cytosol] + Cadmium [cytosol] + H2O [cytosol] => ADP [cytosol] + Cadmium [extracellular space] + H+ [cytosol] + phosphate [cytosol]
   Genes: g.239975.CDS.1678 or g.239975.CDS.1675
   MetaNetX MNXR19981

29. cadmium transport out via antiport, reversible
   Cadmium [cytosol] + H+ [extracellular space] + potassium [extracellular space] <=> Cadmium [extracellular space] + H+ [cytosol] + potassium [cytosol]
   Genes: g.239975.CDS.1156
   MetaNetX MNXR79902

30. potassium transport via uniport reversible (facilitated diffusion)
   potassium [extracellular space] <=> potassium [cytosol]
   MetaNetX MNXR3189

31. potassium proton antiporter irreversible
   H+ [extracellular space] + potassium [cytosol] => H+ [cytosol] + potassium [extracellular space]
   Genes: g.239975.CDS.391 or g.239975.CDS.522

32. H+/K+ Gastric/Non-Gastric P-ATPase And ABC ATPase, EC 3.6.3.10, 3.6.3.12
   ATP [cytosol] + H2O [cytosol] + potassium [extracellular space] => ADP [cytosol] + H+ [extracellular space] + potassium [cytosol] + phosphate [cytosol]
   Genes: g.239975.CDS.1194 or g.239975.CDS.1877 or g.239975.CDS.1536
   MetaNetX MNXR100657

33. Zinc transport out via antiport
   H+ [extracellular space] + potassium [extracellular space] + Zinc [cytosol] <=> H+ [cytosol] + potassium [cytosol] + Zinc [extracellular space]
   Genes: g.239975.CDS.1156
   MetaNetX MNXR27629

34. zinc transport via ABC system, EC 3.6.3.5
   ATP [cytosol] + H2O [cytosol] + Zinc [extracellular space] => ADP [cytosol] + H+ [cytosol] + phosphate [cytosol] + Zinc [cytosol]
   Genes: g.239975.CDS.643 and g.239975.CDS.782 and (g.239975.CDS.257 or g.239975.CDS.1197)
   MetaNetX MNXR5385

35. L-cysteinylglycine transport via ABC system
   ATP [cytosol] + L-cysteinylglycine [extracellular space] + H2O [cytosol] => ADP [cytosol] + L-cysteinylglycine [cytosol] + H+ [cytosol] + phosphate [cytosol]
   Genes: (g.239975.CDS.697 or g.239975.CDS.460 or g.239975.CDS.687 or g.239975.CDS.2628 or g.239975.CDS.2531) or (g.239975.CDS.1847 or g.239975.CDS.1735 or g.239975.CDS.1177) or (g.239975.CDS.1998 or g.239975.CDS.917 or g.239975.CDS.1902 or g.239975.CDS.73 or g.239975.CDS.1056 or g.239975.CDS.1267 or g.239975.CDS.11 or g.239975.CDS.1487 or g.239975.CDS.1137 or g.239975.CDS.1071 or g.239975.CDS.1610 or g.239975.CDS.1664 or g.239975.CDS.833 or g.239975.CDS.122) or (g.239975.CDS.2481 or g.239975.CDS.1251)
   MetaNetX MNXR1130

36. choline transport via ABC system
   ATP [cytosol] + Choline [extracellular space] + H2O [cytosol] => ADP [cytosol] + Choline [cytosol] + H+ [cytosol] + phosphate [cytosol]
   Genes: unknown gene and g.239975.CDS.362 and unknown genes
   MetaNetX MNXR1145

37. Choline ABC transport
   ATP [cytosol] + Choline sulfate [extracellular space] + H2O [cytosol] => ADP [cytosol] + Choline sulfate [cytosol] + H+ [cytosol] + phosphate [cytosol]
   Genes: unknown genes and g.239975.CDS.362
   MetaNetX MNXR1157

38. CO2 Transporter via Diffusion
   CO2 [extracellular space] <=> CO2 [cytosol]
   MetaNetX MNXR96810

39. cobalt transport in/out via permease (no H+)
   Co2+ [cytosol] <=> Co2+ [extracellular space]
   Genes: g.239975.CDS.2027
   MetaNetX MNXR82021

40. L-carnitine transport via ABC system
   ATP [cytosol] + L-Carnitine [extracellular space] + H2O [cytosol] => ADP [cytosol] + L-Carnitine [cytosol] + H+ [cytosol] + phosphate [cytosol]
   Genes: g.239975.CDS.362 and unknown genes
   MetaNetX MNXR93923

41. cytosine transport in via proton symport
   cytosine [extracellular space] + H+ [extracellular space] => cytosine [cytosol] + H+ [cytosol]

42. L-cysteine reversible transport via proton symport
   L-cysteine [extracellular space] + H+ [extracellular space] <=> L-cysteine [cytosol] + H+ [cytosol]

43. Dextrin uptake via ABC transporter
   ATP [cytosol] + Dextrin [extracellular space] + H2O [cytosol] => ADP [cytosol] + Dextrin [cytosol] + H+ [cytosol] + phosphate [cytosol]

44. Dopamine transport out via proton symport
   Dopamine [cytosol] + H+ [cytosol] => Dopamine [extracellular space] + H+ [extracellular space]

45. Deoxyribose transport via ABC system
   ATP [cytosol] + 2-deoxy-D-ribose [extracellular space] + H2O [cytosol] => ADP [cytosol] + 2-deoxy-D-ribose [cytosol] + H+ [cytosol] + phosphate [cytosol]
   Genes: unknown gene and (g.239975.CDS.1160 or g.239975.CDS.393 or g.239975.CDS.1647) and unknown gene and (g.239975.CDS.2544 or g.239975.CDS.1520)
   MetaNetX MNXR53371

46. ethanol reversible transport via proton symport
   Ethanol [extracellular space] + H+ [extracellular space] <=> Ethanol [cytosol] + H+ [cytosol]

47. iron (III) transport via ABC system, EC 3.6.3.30
   ATP [cytosol] + Fe3+ [extracellular space] + H2O [cytosol] => ADP [cytosol] + Fe3+ [cytosol] + H+ [cytosol] + phosphate [cytosol]
   MetaNetX MNXR2227

48. Folate Transport via Proton Symport
   Folate [extracellular space] + H+ [extracellular space] <=> Folate [cytosol] + H+ [cytosol]
   MetaNetX MNXR99612

49. formate transport via diffusion
   Formate [extracellular space] <=> Formate [cytosol]

50. D-fructose transport via PEP:Pyr PTS
   D-Fructose [extracellular space] + Phosphoenolpyruvate [cytosol] => D-Fructose 1-phosphate [cytosol] + Pyruvate [cytosol]
   Genes: g.239975.CDS.972 and (g.239975.CDS.1428 or g.239975.CDS.1730) and (g.239975.CDS.1730 or g.239975.CDS.1821) and g.239975.CDS.53 and g.239975.CDS.1730
   MetaNetX MNXR82881

51. fumarate irreversible transport via symport
   Fumarate [extracellular space] + H+ [extracellular space] => Fumarate [cytosol] + H+ [cytosol]

52. Galactitol transport via PEP:Pyr PTS
   galactitol [extracellular space] + Phosphoenolpyruvate [cytosol] => Galactitol 1-phosphate [cytosol] + Pyruvate [cytosol]
   Genes: g.239975.CDS.53 and g.239975.CDS.972 and unknown genes
   MetaNetX MNXR2532

53. galacturonate transport in via proton symport
   D-Galacturonate [cytosol] + H+ [cytosol] <=> D-Galacturonate [extracellular space] + H+ [extracellular space]
   MetaNetX MNXR93934

54. D-galactose transport via ABC system, EC 3.6.3.17
   ATP [cytosol] + D-Galactose [extracellular space] + H2O [cytosol] => ADP [cytosol] + D-Galactose [cytosol] + H+ [cytosol] + phosphate [cytosol]
   MetaNetX MNXR50923

55. D-Galactose Transport via Proton Symport
   D-Galactose [extracellular space] + 2 H+ [extracellular space] <=> D-Galactose [cytosol] + 2 H+ [cytosol]
   Genes: g.239975.CDS.2486
   MetaNetX MNXR100027

56. D-glucosamine transport via PEP:Pyr PTS
   D-Glucosamine [extracellular space] + Phosphoenolpyruvate [cytosol] => D-Glucosamine 6-phosphate [cytosol] + Pyruvate [cytosol]
   Genes: g.239975.CDS.53 and g.239975.CDS.972
   MetaNetX MNXR2545

57. D-glucose transport via ABC system, EC 3.6.3.17
   ATP [cytosol] + D-glucose [extracellular space] + H2O [cytosol] => ADP [cytosol] + D-glucose [cytosol] + H+ [cytosol] + phosphate [cytosol]
   Genes: (g.239975.CDS.2561 or g.239975.CDS.632 or g.239975.CDS.547 or g.239975.CDS.813 or g.239975.CDS.2099 or g.239975.CDS.2606) and (g.239975.CDS.2178 or g.239975.CDS.2358 or g.239975.CDS.2136 or g.239975.CDS.895) and (g.239975.CDS.2166 or g.239975.CDS.2288 or g.239975.CDS.2198 or g.239975.CDS.2340 or g.239975.CDS.2126 or g.239975.CDS.2356 or g.239975.CDS.1921 or g.239975.CDS.2142 or g.239975.CDS.420 or g.239975.CDS.273 or g.239975.CDS.1879 or g.239975.CDS.2497 or g.239975.CDS.2537)
   MetaNetX MNXR93922

58. D-glucose transport via PEP:Pyr PTS
   D-glucose [extracellular space] + Phosphoenolpyruvate [cytosol] => D-Glucose 6-phosphate [cytosol] + Pyruvate [cytosol]
   Genes: (unknown gene and g.239975.CDS.53 and g.239975.CDS.972 and unknown genes or (g.239975.CDS.1995 and g.239975.CDS.1995)
   MetaNetX MNXR93928

59. D-glucose transport in via proton symport
   D-glucose [extracellular space] + H+ [extracellular space] => D-glucose [cytosol] + H+ [cytosol]
   Genes: g.239975.CDS.1174
   MetaNetX MNXR93933

60. L-glutamate transport via proton symport, reversible
   L-glutamate [extracellular space] + H+ [extracellular space] <=> L-glutamate [cytosol] + H+ [cytosol]
   MetaNetX MNXR31615

61. Glycyl-L-asparagine transport via ABC system
   ATP [cytosol] + Glycyl-L-asparagine [extracellular space] + H2O [cytosol] => ADP [cytosol] + Glycyl-L-asparagine [cytosol] + H+ [cytosol] + phosphate [cytosol]
   Genes: (g.239975.CDS.687 or g.239975.CDS.460 or g.239975.CDS.697 or g.239975.CDS.2531 or g.239975.CDS.2628) or (g.239975.CDS.1735 or g.239975.CDS.1177 or g.239975.CDS.1847) or (g.239975.CDS.1137 or g.239975.CDS.1071 or g.239975.CDS.1487 or g.239975.CDS.1664 or g.239975.CDS.1610 or g.239975.CDS.833 or g.239975.CDS.122 or g.239975.CDS.917 or g.239975.CDS.1998 or g.239975.CDS.1902 or g.239975.CDS.1056 or g.239975.CDS.11 or g.239975.CDS.1267 or g.239975.CDS.73) or (g.239975.CDS.2481 or g.239975.CDS.1251)
   MetaNetX MNXR66738

62. Glycyl-L-aspartate transport via ABC system
   ATP [cytosol] + Glycyl-L-aspartate [extracellular space] + H2O [cytosol] => ADP [cytosol] + Glycyl-L-aspartate [cytosol] + H+ [cytosol] + phosphate [cytosol]
   Genes: (g.239975.CDS.2531 or g.239975.CDS.2628 or g.239975.CDS.687 or g.239975.CDS.460 or g.239975.CDS.697) or (g.239975.CDS.1847 or g.239975.CDS.1735 or g.239975.CDS.1177) or (g.239975.CDS.1664 or g.239975.CDS.1610 or g.239975.CDS.1137 or g.239975.CDS.1071 or g.239975.CDS.1487 or g.239975.CDS.833 or g.239975.CDS.122 or g.239975.CDS.1902 or g.239975.CDS.917 or g.239975.CDS.1998 or g.239975.CDS.1056 or g.239975.CDS.11 or g.239975.CDS.1267 or g.239975.CDS.73) or (g.239975.CDS.1251 or g.239975.CDS.2481)
   MetaNetX MNXR66732

63. Glycine betaine transport via ABC system
   ATP [cytosol] + glycine betaine [extracellular space] + H2O [cytosol] => ADP [cytosol] + glycine betaine [cytosol] + H+ [cytosol] + phosphate [cytosol]
   Genes: g.239975.CDS.737
   MetaNetX MNXR2744

64. sn-Glycerol 3-phosphate transport via ABC system, EC 3.6.3.20
   ATP [cytosol] + Glycerol 3-phosphate [extracellular space] + H2O [cytosol] => ADP [cytosol] + Glycerol 3-phosphate [cytosol] + H+ [cytosol] + phosphate [cytosol]
   Genes: g.239975.CDS.1039
   MetaNetX MNXR2750

65. Gly-Cys ABC transporter
   ATP [cytosol] + Gly-Cys [extracellular space] + H2O [cytosol] => ADP [cytosol] + Gly-Cys [cytosol] + H+ [cytosol] + phosphate [cytosol]
   Genes: (g.239975.CDS.2628 or g.239975.CDS.2531 or g.239975.CDS.460 or g.239975.CDS.697 or g.239975.CDS.687) or (g.239975.CDS.1847 or g.239975.CDS.1177 or g.239975.CDS.1735) or (g.239975.CDS.917 or g.239975.CDS.1998 or g.239975.CDS.1902 or g.239975.CDS.1056 or g.239975.CDS.11 or g.239975.CDS.1267 or g.239975.CDS.73 or g.239975.CDS.1071 or g.239975.CDS.1137 or g.239975.CDS.1487 or g.239975.CDS.1664 or g.239975.CDS.1610 or g.239975.CDS.833 or g.239975.CDS.122) or (g.239975.CDS.2481 or g.239975.CDS.1251)
   MetaNetX MNXR29608

66. Glycerol Transport via Channel
   Glycerol [cytosol] <=> Glycerol [extracellular space]
   Genes: g.239975.CDS.1716
   MetaNetX MNXR100343

67. Glycyl-L-glutamine transport via ABC system
   ATP [cytosol] + Glycyl-L-glutamine [extracellular space] + H2O [cytosol] => ADP [cytosol] + Glycyl-L-glutamine [cytosol] + H+ [cytosol] + phosphate [cytosol]
   Genes: (g.239975.CDS.2628 or g.239975.CDS.2531 or g.239975.CDS.460 or g.239975.CDS.697 or g.239975.CDS.687) or (g.239975.CDS.1847 or g.239975.CDS.1177 or g.239975.CDS.1735) or (g.239975.CDS.122 or g.239975.CDS.833 or g.239975.CDS.1664 or g.239975.CDS.1610 or g.239975.CDS.1071 or g.239975.CDS.1137 or g.239975.CDS.1487 or g.239975.CDS.1267 or g.239975.CDS.1056 or g.239975.CDS.11 or g.239975.CDS.73 or g.239975.CDS.1902 or g.239975.CDS.917 or g.239975.CDS.1998) or (g.239975.CDS.1251 or g.239975.CDS.2481)
   MetaNetX MNXR66739

68. Glycyl-L-glutamate transport via ABC system
   ATP [cytosol] + Glycyl-L-glutamate [extracellular space] + H2O [cytosol] => ADP [cytosol] + Glycyl-L-glutamate [cytosol] + H+ [cytosol] + phosphate [cytosol]
   Genes: (g.239975.CDS.2531 or g.239975.CDS.2628 or g.239975.CDS.687 or g.239975.CDS.697 or g.239975.CDS.460) or (g.239975.CDS.1735 or g.239975.CDS.1177 or g.239975.CDS.1847) or (g.239975.CDS.917 or g.239975.CDS.1998 or g.239975.CDS.1902 or g.239975.CDS.11 or g.239975.CDS.1056 or g.239975.CDS.1267 or g.239975.CDS.73 or g.239975.CDS.1137 or g.239975.CDS.1071 or g.239975.CDS.1487 or g.239975.CDS.1664 or g.239975.CDS.1610 or g.239975.CDS.122 or g.239975.CDS.833) or (g.239975.CDS.2481 or g.239975.CDS.1251)
   MetaNetX MNXR66729

69. Transport of Glycylleucine by the Apical Pept1 Amino Acid Transporters
   Glycylleucine [extracellular space] + H+ [extracellular space] => Glycylleucine [cytosol] + H+ [cytosol]
   Genes: (g.239975.CDS.2628 or g.239975.CDS.2531 or g.239975.CDS.697 or g.239975.CDS.460 or g.239975.CDS.687) or (g.239975.CDS.1847 or g.239975.CDS.1735 or g.239975.CDS.1177) or (g.239975.CDS.1998 or g.239975.CDS.917 or g.239975.CDS.1902 or g.239975.CDS.73 or g.239975.CDS.1056 or g.239975.CDS.11 or g.239975.CDS.1267 or g.239975.CDS.1487 or g.239975.CDS.1137 or g.239975.CDS.1071 or g.239975.CDS.1610 or g.239975.CDS.1664 or g.239975.CDS.833 or g.239975.CDS.122) or (g.239975.CDS.1251 or g.239975.CDS.2481)
   MetaNetX MNXR100350

70. Glycyl-L-methionine transport via ABC system
   ATP [cytosol] + Glycyl-L-methionine [extracellular space] + H2O [cytosol] => ADP [cytosol] + Glycyl-L-methionine [cytosol] + H+ [cytosol] + phosphate [cytosol]
   Genes: (g.239975.CDS.2628 or g.239975.CDS.2531 or g.239975.CDS.460 or g.239975.CDS.697 or g.239975.CDS.687) or (g.239975.CDS.1735 or g.239975.CDS.1177 or g.239975.CDS.1847) or (g.239975.CDS.1902 or g.239975.CDS.917 or g.239975.CDS.1998 or g.239975.CDS.1267 or g.239975.CDS.1056 or g.239975.CDS.11 or g.239975.CDS.73 or g.239975.CDS.1664 or g.239975.CDS.1610 or g.239975.CDS.1137 or g.239975.CDS.1071 or g.239975.CDS.1487 or g.239975.CDS.122 or g.239975.CDS.833) or (g.239975.CDS.2481 or g.239975.CDS.1251)
   MetaNetX MNXR66730

Subsystem: Transport, extracellular